Naphthalene degradation - Streptococcus intermedius JTH08
KEGG pathway sie00626
Organism: Streptococcus intermedius JTH08 (Prokaryotes > Bacteria > Bacilli > Streptococcus)
The steps and any description are KEGG's general ones. This genome's genes are matched to them by orthology.
Class: Metabolism > Xenobiotics biodegradation and metabolism

## Reactions
* 1-Hydroxymethylnaphthalene => 1-Naphthaldehyde. 1-Hydroxymethylnaphthalene + NAD+ <=> 1-Naphthaldehyde + NADH + H+ (R06917, EC 1.1.1.1). Catalysed by acetaldehyde dehydrogenase / alcohol dehydrogenase: adhE (SCIM_0062); alcohol dehydrogenase, propanol-preferring: adh (SCIM_0289).
* (2-Naphthyl)methanol => 2-Naphthaldehyde. (2-Naphthyl)methanol + NAD+ <=> 2-Naphthaldehyde + NADH + H+ (R06927, EC 1.1.1.1). Catalysed by acetaldehyde dehydrogenase / alcohol dehydrogenase: adhE; alcohol dehydrogenase, propanol-preferring: adh.
